Clusters of the STRING functional association network
Organism: Oryza nivara

Subtilase family, and Plant mobile domain: A0A0E0FIH1, A0A0E0FL71, A0A0E0FUD2, A0A0E0G8Y9, A0A0E0GAR2, A0A0E0GSV2, A0A0E0GX90, A0A0E0GX91, A0A0E0GXA0, A0A0E0GXA6, A0A0E0GXA7, A0A0E0GXA9, A0A0E0GXB2, A0A0E0HDH2, A0A0E0HYH1, A0A0E0HZH7, A0A0E0I2T1, A0A0E0I5V2, A0A0E0I714, A0A0E0I8P2, A0A0E0ITW2
Subtilase family, and Seed dormancy control: A0A0E0FL71, A0A0E0FUD2, A0A0E0G8Y9, A0A0E0GAR2, A0A0E0GX90, A0A0E0GX91, A0A0E0GXA0, A0A0E0GXA6, A0A0E0GXA7, A0A0E0GXA9, A0A0E0GXB2, A0A0E0HZH7, A0A0E0I714, A0A0E0I8P2, A0A0E0ITW2
Domain of unknown function DUF1990, and Subtilisin-like protease: A0A0E0GAR2, A0A0E0GX90, A0A0E0GX91, A0A0E0GXA6, A0A0E0GXA7, A0A0E0I8P2
Peptidase S8, subtilisin, His-active site, and Subtilase family: A0A0E0FL71, A0A0E0FUD2, A0A0E0G8Y9, A0A0E0GXA0, A0A0E0I714
Peptidase C12, ubiquitin carboxyl-terminal hydrolase, and G protein alpha subunit: A0A0E0G742, A0A0E0H3U8, A0A0E0HL35, A0A0E0I9K4, A0A0E0IZE5, A0A0E0JBW1
Protein refolding, and Hsp70 protein binding: A0A0E0FH59, A0A0E0FLX2, A0A0E0FMA6, A0A0E0FMD5, A0A0E0FN41, A0A0E0FPD2, A0A0E0FRG7, A0A0E0FUE5, A0A0E0FY57, A0A0E0FZN5, A0A0E0G0J8, A0A0E0G6S6, A0A0E0G6T1, A0A0E0G6T5, A0A0E0G7Z3, A0A0E0GAM3, A0A0E0GBJ0, A0A0E0GC17, A0A0E0GDH3, A0A0E0GFY7, A0A0E0GJ29, A0A0E0GJM6, A0A0E0GKC0, A0A0E0GLR5, A0A0E0GNT1, A0A0E0GR18, A0A0E0GUM9, A0A0E0GVP0, A0A0E0GVQ8, A0A0E0GY06, A0A0E0GZW6, A0A0E0H3W5, A0A0E0H4U8, A0A0E0HAE2, A0A0E0HEU2, A0A0E0HJ45, A0A0E0HJX7, A0A0E0HK39, A0A0E0HMR3, A0A0E0HR21, A0A0E0HUL3, A0A0E0I2U4, A0A0E0I4I5, A0A0E0I869, A0A0E0IHE3, A0A0E0IJ26, A0A0E0IKL5, A0A0E0ILM1, A0A0E0IUE6, A0A0E0IZ82, A0A0E0IZ83, A0A0E0J243, A0A0E0J5I5, A0A0E0J785, A0A0E0J8K1, A0A0E0JCL3
Heat shock protein 70 family, and Heat shock protein DnaJ, cysteine-rich domain: A0A0E0FH59, A0A0E0FLX2, A0A0E0FMA6, A0A0E0FN41, A0A0E0FPD2, A0A0E0FY57, A0A0E0FZN5, A0A0E0G6T5, A0A0E0G7Z3, A0A0E0GAM3, A0A0E0GC17, A0A0E0GDH3, A0A0E0GFY7, A0A0E0GJ29, A0A0E0GLR5, A0A0E0GNT1, A0A0E0GR18, A0A0E0GUM9, A0A0E0GVP0, A0A0E0GVQ8, A0A0E0GY06, A0A0E0H3W5, A0A0E0HAE2, A0A0E0HEU2, A0A0E0HJ45, A0A0E0HJX7, A0A0E0HK39, A0A0E0HMR3, A0A0E0HR21, A0A0E0HUL3, A0A0E0I869, A0A0E0IHE3, A0A0E0IJ26, A0A0E0IKL5, A0A0E0ILM1, A0A0E0IUE6, A0A0E0IZ82, A0A0E0IZ83, A0A0E0J243, A0A0E0J5I5, A0A0E0J785, A0A0E0J8K1, A0A0E0JCL3
Heat shock protein 70 family, and Heat shock protein DnaJ, cysteine-rich domain: A0A0E0FH59, A0A0E0FLX2, A0A0E0FMA6, A0A0E0FPD2, A0A0E0FZN5, A0A0E0G6T5, A0A0E0G7Z3, A0A0E0GAM3, A0A0E0GC17, A0A0E0GDH3, A0A0E0GFY7, A0A0E0GJ29, A0A0E0GLR5, A0A0E0GNT1, A0A0E0GUM9, A0A0E0GVP0, A0A0E0GVQ8, A0A0E0GY06, A0A0E0H3W5, A0A0E0HAE2, A0A0E0HEU2, A0A0E0HJ45, A0A0E0HJX7, A0A0E0HK39, A0A0E0HMR3, A0A0E0HR21, A0A0E0HUL3, A0A0E0I869, A0A0E0IHE3, A0A0E0IJ26, A0A0E0IKL5, A0A0E0ILM1, A0A0E0IZ82, A0A0E0J243, A0A0E0J5I5, A0A0E0J785, A0A0E0J8K1
Heat shock protein 70 family, and DnaJ central domain: A0A0E0FH59, A0A0E0FLX2, A0A0E0FMA6, A0A0E0FPD2, A0A0E0FZN5, A0A0E0G6T5, A0A0E0G7Z3, A0A0E0GC17, A0A0E0GDH3, A0A0E0GJ29, A0A0E0GLR5, A0A0E0GNT1, A0A0E0GVQ8, A0A0E0GY06, A0A0E0H3W5, A0A0E0HAE2, A0A0E0HEU2, A0A0E0HJ45, A0A0E0HK39, A0A0E0HMR3, A0A0E0HR21, A0A0E0HUL3, A0A0E0I869, A0A0E0IHE3, A0A0E0IJ26, A0A0E0IKL5, A0A0E0ILM1, A0A0E0IZ82, A0A0E0J5I5
Heat shock protein 70 family, and DnaJ central domain: A0A0E0FH59, A0A0E0FMA6, A0A0E0FPD2, A0A0E0FZN5, A0A0E0G7Z3, A0A0E0GC17, A0A0E0GDH3, A0A0E0GJ29, A0A0E0GNT1, A0A0E0GVQ8, A0A0E0GY06, A0A0E0H3W5, A0A0E0HAE2, A0A0E0HJ45, A0A0E0HK39, A0A0E0HMR3, A0A0E0HR21, A0A0E0HUL3, A0A0E0IJ26, A0A0E0IKL5, A0A0E0ILM1, A0A0E0IZ82, A0A0E0J5I5
Heat shock protein 70 family, and DnaJ central domain: A0A0E0FMA6, A0A0E0G7Z3, A0A0E0GC17, A0A0E0GDH3, A0A0E0GNT1, A0A0E0GVQ8, A0A0E0GY06, A0A0E0HAE2, A0A0E0HK39, A0A0E0HMR3, A0A0E0HR21, A0A0E0HUL3, A0A0E0IJ26, A0A0E0IKL5, A0A0E0ILM1, A0A0E0IZ82
Mixed, incl. Nucleotide exchange factor Fes1, and Regulation of apoptotic signaling pathway: A0A0E0G7Z3, A0A0E0GC17, A0A0E0GVQ8, A0A0E0HAE2, A0A0E0HR21
Mixed, incl. Chaperone DnaK, and Nuclear membrane fusion: A0A0E0FMA6, A0A0E0GDH3, A0A0E0HK39, A0A0E0HUL3, A0A0E0IJ26, A0A0E0ILM1, A0A0E0IZ82
Mixed, incl. Heat shock protein 70kD, C-terminal domain superfamily, and DnaJ C terminal domain: A0A0E0FLX2, A0A0E0G6T5, A0A0E0GLR5, A0A0E0HEU2, A0A0E0I869, A0A0E0IHE3
Mixed, incl. Src homology 3 domains, and Domain of unknown function DUF3752: A0A0E0FMD5, A0A0E0G6S6, A0A0E0G6T1, A0A0E0GKC0, A0A0E0GZW6, A0A0E0I2U4, A0A0E0I4I5
Mixed, incl. TauD/TfdA-like domain, and 4Fe-4S single cluster domain of Ferredoxin I: A0A0E0FH23, A0A0E0GVH5, A0A0E0H7F5, A0A0E0HDM5, A0A0E0IB75
HSP90, C-terminal domain, and Hsp90 protein binding: A0A0E0FM72, A0A0E0FPP8, A0A0E0G0W9, A0A0E0G6T0, A0A0E0G7S6, A0A0E0GAD8, A0A0E0GDA3, A0A0E0GNC4, A0A0E0GQI9, A0A0E0GR75, A0A0E0GX29, A0A0E0H6B1, A0A0E0HF43, A0A0E0HJ20, A0A0E0HMQ0, A0A0E0HV16, A0A0E0HVF2, A0A0E0IAP3, A0A0E0ID23, A0A0E0IDY5, A0A0E0IL65, A0A0E0ILE0, A0A0E0ILE7, A0A0E0IMV3, A0A0E0IYD8, A0A0E0JCQ1
HSP90, C-terminal domain, and Hsp90 protein binding: A0A0E0FM72, A0A0E0FPP8, A0A0E0G0W9, A0A0E0G7S6, A0A0E0GDA3, A0A0E0GNC4, A0A0E0GQI9, A0A0E0GR75, A0A0E0GX29, A0A0E0HJ20, A0A0E0HMQ0, A0A0E0HV16, A0A0E0HVF2, A0A0E0IAP3, A0A0E0IDY5, A0A0E0IL65, A0A0E0ILE0, A0A0E0ILE7, A0A0E0IMV3, A0A0E0JCQ1
HSP90, C-terminal domain, and Protein Sgt1-like: A0A0E0FM72, A0A0E0FPP8, A0A0E0G7S6, A0A0E0GQI9, A0A0E0GR75, A0A0E0GX29, A0A0E0HJ20, A0A0E0HVF2, A0A0E0IDY5, A0A0E0ILE0, A0A0E0IMV3, A0A0E0JCQ1
Heat shock protein Hsp90, N-terminal, and Protein Sgt1-like: A0A0E0FPP8, A0A0E0G7S6, A0A0E0GQI9, A0A0E0GX29, A0A0E0IDY5, A0A0E0ILE0
Hsp90 protein, and CS domain: A0A0E0FM72, A0A0E0GR75, A0A0E0HJ20, A0A0E0HVF2, A0A0E0IMV3, A0A0E0JCQ1
Mixed, incl. Chaperonin Cpn60/GroEL, and GroES chaperonin family: A0A0E0FP98, A0A0E0FY25, A0A0E0FZU3, A0A0E0G9T1, A0A0E0GDP0, A0A0E0GGN0, A0A0E0GHP1, A0A0E0GQ21, A0A0E0GU51, A0A0E0H0Z8, A0A0E0H1C5, A0A0E0HC73, A0A0E0HER9, A0A0E0HK09, A0A0E0HM60, A0A0E0HUB7, A0A0E0I4Q7, A0A0E0IAI4, A0A0E0IHF3, A0A0E0IKA6, A0A0E0IPI2, A0A0E0ISY6, A0A0E0IUI4, A0A0E0IWM8, A0A0E0J583, A0A0E0J8W3
Mixed, incl. Chaperonin Cpn60/GroEL, and GroES chaperonin family: A0A0E0FP98, A0A0E0FY25, A0A0E0FZU3, A0A0E0G9T1, A0A0E0GDP0, A0A0E0GGN0, A0A0E0GQ21, A0A0E0H0Z8, A0A0E0H1C5, A0A0E0HC73, A0A0E0HER9, A0A0E0HK09, A0A0E0HM60, A0A0E0HUB7, A0A0E0I4Q7, A0A0E0IAI4, A0A0E0IHF3, A0A0E0IKA6, A0A0E0IWM8, A0A0E0J583, A0A0E0J8W3
Mixed, incl. Chaperonin Cpn60, conserved site, and GroES chaperonin family: A0A0E0FP98, A0A0E0FZU3, A0A0E0G9T1, A0A0E0GDP0, A0A0E0GGN0, A0A0E0H0Z8, A0A0E0H1C5, A0A0E0HC73, A0A0E0HER9, A0A0E0HK09, A0A0E0IKA6, A0A0E0IWM8, A0A0E0J583, A0A0E0J8W3
Chaperonin Cpn60, conserved site, and Chaperonin Cpn20: A0A0E0FP98, A0A0E0FZU3, A0A0E0G9T1, A0A0E0GDP0, A0A0E0GGN0, A0A0E0H1C5, A0A0E0HK09, A0A0E0IKA6
Mixed, incl. Ubiquitin domain, and MCAfunc domain: A0A0E0GTK8, A0A0E0HIA0, A0A0E0I941, A0A0E0IEH1, A0A0E0IH89, A0A0E0ILJ4, A0A0E0IP83
ClpA/B, conserved site 2, and Small heat shock protein: A0A0E0FJL2, A0A0E0GKD0, A0A0E0GRB5, A0A0E0HNK0, A0A0E0ITT7
Alpha crystallin/Hsp20 domain, and ClpA/ClpB, AAA lid domain: A0A0E0FFV5, A0A0E0FFV7, A0A0E0FH98, A0A0E0G2L2, A0A0E0G3D9, A0A0E0G559, A0A0E0G7T9, A0A0E0GD79, A0A0E0GJN4, A0A0E0GLP9, A0A0E0H1D9, A0A0E0HMS8, A0A0E0HSE2, A0A0E0I2B4, A0A0E0I9A9, A0A0E0ITM1, A0A0E0IY87, A0A0E0J068, A0A0E0J0M1
Alpha crystallin/Hsp20 domain, and ClpA/ClpB, AAA lid domain: A0A0E0FFV5, A0A0E0FFV7, A0A0E0FH98, A0A0E0G3D9, A0A0E0G559, A0A0E0G7T9, A0A0E0GD79, A0A0E0GLP9, A0A0E0HMS8, A0A0E0HSE2, A0A0E0I9A9, A0A0E0ITM1, A0A0E0IY87
Mixed, incl. Small heat shock protein, and Heat shock protein HSP14.7/HSP23.5/HSP23.6-like: A0A0E0FFV7, A0A0E0FH98, A0A0E0G3D9, A0A0E0G7T9, A0A0E0HMS8, A0A0E0ITM1, A0A0E0IY87
Mixed, incl. MIR motif, and DnaJ protein P58IPK-like: A0A0E0G393, A0A0E0H9V0, A0A0E0I928, A0A0E0I9M3, A0A0E0JAY5
ATP-dependent Clp protease proteolytic subunit, and C-terminal, D2-small domain, of ClpB protein: A0A0E0FJZ2, A0A0E0FM25, A0A0E0FWQ9, A0A0E0G3A2, A0A0E0G537, A0A0E0G7K5, A0A0E0G8F3, A0A0E0GA51, A0A0E0GJE7, A0A0E0GJP5, A0A0E0GLE2, A0A0E0GMA0, A0A0E0H0A9, A0A0E0HH91, A0A0E0HJ81, A0A0E0HKL4, A0A0E0HNV9, A0A0E0I4B0, A0A0E0I5Z1, A0A0E0IC76, A0A0E0IWY0, clpP
ATP-dependent Clp protease proteolytic subunit, and Clp protease, ATP-binding subunit ClpX: A0A0E0FJZ2, A0A0E0FM25, A0A0E0G7K5, A0A0E0G8F3, A0A0E0GJE7, A0A0E0GJP5, A0A0E0GLE2, A0A0E0GMA0, A0A0E0H0A9, A0A0E0HH91, A0A0E0HJ81, A0A0E0HKL4, A0A0E0HNV9, A0A0E0IC76, A0A0E0IWY0, clpP
ATP-dependent Clp protease proteolytic subunit: A0A0E0FJZ2, A0A0E0FM25, A0A0E0G8F3, A0A0E0GLE2, A0A0E0GMA0, A0A0E0HH91, A0A0E0HJ81, A0A0E0HKL4, A0A0E0HNV9, A0A0E0IWY0, clpP
ATP-dependent Clp protease proteolytic subunit: A0A0E0FJZ2, A0A0E0GMA0, A0A0E0HJ81, A0A0E0HKL4, A0A0E0HNV9
Chaperonin-mediated protein folding, and Tubulin domain: A0A0E0FHA4, A0A0E0FNT6, A0A0E0FNY3, A0A0E0FXT5, A0A0E0G490, A0A0E0G4A2, A0A0E0G5W8, A0A0E0GBG9, A0A0E0GQK0, A0A0E0GQS3, A0A0E0GV67, A0A0E0GXN9, A0A0E0GY28, A0A0E0H3Y8, A0A0E0H9D0, A0A0E0HHZ8, A0A0E0HKH2, A0A0E0HS29, A0A0E0HSK6, A0A0E0HUR4, A0A0E0I013, A0A0E0IBA5, A0A0E0ICX0, A0A0E0IU90, A0A0E0IUI8, A0A0E0IV12, A0A0E0IWQ3, A0A0E0J3K6, A0A0E0JAG3, A0A0E0JB92, A0A0E0JBU0
Chaperonin-mediated protein folding: A0A0E0FHA4, A0A0E0FNY3, A0A0E0G490, A0A0E0G4A2, A0A0E0G5W8, A0A0E0GQK0, A0A0E0GQS3, A0A0E0GV67, A0A0E0GXN9, A0A0E0GY28, A0A0E0H3Y8, A0A0E0H9D0, A0A0E0HHZ8, A0A0E0HKH2, A0A0E0HS29, A0A0E0HSK6, A0A0E0HUR4, A0A0E0IBA5, A0A0E0ICX0, A0A0E0IU90, A0A0E0IUI8, A0A0E0IV12, A0A0E0IWQ3, A0A0E0J3K6, A0A0E0JAG3, A0A0E0JB92
Chaperonin-mediated protein folding: A0A0E0G490, A0A0E0G4A2, A0A0E0G5W8, A0A0E0GQK0, A0A0E0GQS3, A0A0E0GV67, A0A0E0GXN9, A0A0E0H3Y8, A0A0E0H9D0, A0A0E0HHZ8, A0A0E0HS29, A0A0E0HSK6, A0A0E0HUR4, A0A0E0IBA5, A0A0E0IU90, A0A0E0IUI8, A0A0E0IV12, A0A0E0IWQ3, A0A0E0J3K6, A0A0E0JAG3, A0A0E0JB92
Chaperone tailless complex polypeptide 1 (TCP-1): A0A0E0G4A2, A0A0E0G5W8, A0A0E0GQK0, A0A0E0GV67, A0A0E0GXN9, A0A0E0H3Y8, A0A0E0H9D0, A0A0E0HHZ8, A0A0E0HS29, A0A0E0HSK6, A0A0E0HUR4, A0A0E0IV12, A0A0E0IWQ3, A0A0E0J3K6
Chaperonin TCP-1, conserved site: A0A0E0GV67, A0A0E0H3Y8, A0A0E0H9D0, A0A0E0HHZ8, A0A0E0IWQ3
